GDP-alpha-D-mannose biosynthesis in Cudoniella acicularis

Class: Nucleotide-sugar biosynthesis. Proteins placed by automatic annotation (unreviewed entries).

Sub-pathway: alpha-D-mannose 1-phosphate from D-fructose 6-phosphate
Step 1 of 2: mannose-6-phosphate isomerase (EC 5.3.1.8). Genes: G7Y89_g7592 (A0A8H4RJ08)
  D-mannose 6-phosphate = D-fructose 6-phosphate [RHEA:12356]
Step 2 of 2: phosphomannomutase (EC 5.4.2.8). Genes: G7Y89_g8012 (A0A8H4RJP1)
  alpha-D-mannose 1-phosphate = D-mannose 6-phosphate [RHEA:11140]

Sub-pathway: GDP-alpha-D-mannose from alpha-D-mannose 1-phosphate (GTP route)
Step 1 of 1: mannose-1-phosphate guanylyltransferase (EC 2.7.7.13). Genes: G7Y89_g4288 (A0A8H4RRR3)
  alpha-D-mannose 1-phosphate + GTP + H(+) = GDP-alpha-D-mannose + diphosphate [RHEA:15229]
